Organism: Cucumis sativus
Source: PlantRegMap
Method: promoter scan with the factor's binding motif, no further support

Genes with the motif in their promoter (166):
Cucsa.002990, Cucsa.006220, Cucsa.007390, Cucsa.012740, Cucsa.016460, Cucsa.027520, Cucsa.029520, Cucsa.032290, Cucsa.034810, Cucsa.039090, Cucsa.041980, Cucsa.042750, Cucsa.045790, Cucsa.045960, Cucsa.046130, Cucsa.046230, Cucsa.046450, Cucsa.047820, Cucsa.048450, Cucsa.050210, Cucsa.051340, Cucsa.053330, Cucsa.054510, Cucsa.054640, Cucsa.056000,
Cucsa.057850, Cucsa.058180, Cucsa.066290, Cucsa.066910, Cucsa.076550, Cucsa.081190, Cucsa.084430, Cucsa.085960, Cucsa.086100, Cucsa.087770, Cucsa.089950, Cucsa.090170, Cucsa.090660, Cucsa.092350, Cucsa.094140, Cucsa.101150, Cucsa.104740, Cucsa.104750, Cucsa.105780, Cucsa.109930, Cucsa.111160, Cucsa.114850, Cucsa.115610, Cucsa.118740, Cucsa.119930,
Cucsa.122370, Cucsa.122650, Cucsa.130360, Cucsa.134470, Cucsa.135670, Cucsa.137060, Cucsa.140510, Cucsa.140550, Cucsa.142880, Cucsa.143320, Cucsa.148780, Cucsa.148790, Cucsa.151890, Cucsa.158720, Cucsa.158730, Cucsa.159740, Cucsa.160740, Cucsa.161820, Cucsa.162570, Cucsa.163110, Cucsa.165210, Cucsa.165220, Cucsa.165620, Cucsa.166090, Cucsa.166250,
Cucsa.166290, Cucsa.176540, Cucsa.177220, Cucsa.177320, Cucsa.178280, Cucsa.178500, Cucsa.184970, Cucsa.185100, Cucsa.185470, Cucsa.187500, Cucsa.193220, Cucsa.197720, Cucsa.200070, Cucsa.202580, Cucsa.205240, Cucsa.205600, Cucsa.218460, Cucsa.218970, Cucsa.218980, Cucsa.228810, Cucsa.231810, Cucsa.237290, Cucsa.237680, Cucsa.239250, Cucsa.239690,
Cucsa.239720, Cucsa.240150, Cucsa.241730, Cucsa.241910, Cucsa.243390, Cucsa.244220, Cucsa.250350, Cucsa.250580, Cucsa.252250, Cucsa.254750, Cucsa.257640, Cucsa.258350, Cucsa.267130, Cucsa.267260, Cucsa.272330, Cucsa.272440, Cucsa.275490, Cucsa.278200, Cucsa.278210, Cucsa.280180, Cucsa.281150, Cucsa.281440, Cucsa.284840, Cucsa.286010, Cucsa.286480,
Cucsa.288940, Cucsa.299520, Cucsa.307780, Cucsa.308350, Cucsa.311410, Cucsa.312020, Cucsa.312370, Cucsa.313190, Cucsa.319430, Cucsa.319630, Cucsa.321940, Cucsa.327110, Cucsa.334770, Cucsa.335470, Cucsa.340150, Cucsa.342220, Cucsa.342530, Cucsa.342970, Cucsa.349860, Cucsa.350820, Cucsa.352740, Cucsa.352790, Cucsa.356520, Cucsa.356830, Cucsa.357490,
Cucsa.358690, Cucsa.360280, Cucsa.360380, Cucsa.360430, Cucsa.364580, Cucsa.364740, Cucsa.368690, Cucsa.374400, Cucsa.375260, Cucsa.381340, Cucsa.383350, Cucsa.385630, Cucsa.386820, Cucsa.392050, Cucsa.394770, Cucsa.395710

Regulon: Cucsa.284890 targets
